UDP-N-acetyl-alpha-D-glucosamine biosynthesis in Mycobacterium numidiamassiliense

Class: Nucleotide-sugar biosynthesis. Proteins placed by automatic annotation (unreviewed entries).

Sub-pathway: UDP-N-acetyl-alpha-D-glucosamine from N-acetyl-alpha-D-glucosamine 1-phosphate
Step 1 of 1: UDP-N-acetylglucosamine diphosphorylase (EC 2.7.7.23); glucosamine-1-phosphate N-acetyltransferase (EC 2.3.1.157). Genes: glmU (MNAB215_3353, A0A2U3PBP1)
  N-acetyl-alpha-D-glucosamine 1-phosphate + UTP + H(+) = UDP-N-acetyl-alpha-D-glucosamine + diphosphate [RHEA:13509]
  alpha-D-glucosamine 1-phosphate + acetyl-CoA = N-acetyl-alpha-D-glucosamine 1-phosphate + CoA + H(+) [RHEA:13725]
